A KEGG organism pathway
Organism: Nocardioides bizhenqiangii (Prokaryotes > Bacteria > Actinomycetota > Nocardioides)
The steps and any description are KEGG's general ones. This genome's genes are matched to them by orthology.
Only part of this genome's gene assignments is listed here.

Reactions
Sulfatide => Galactosylceramide. Sulfatide + H2O <=> Galactosylceramide + Sulfate (R04856, EC 3.1.6.1). Catalysed by arylsulfatase: SHK19_07220.

Name of this pathway: Sphingolipid metabolism - Nocardioides bizhenqiangii
KEGG pathway nbi00600
Class: Metabolism > Lipid metabolism
